2-deoxy-D-ribose 1-phosphate degradation in Aquimarina amphilecti

Class: Carbohydrate degradation. Proteins placed by automatic annotation (unreviewed entries).

Sub-pathway: D-glyceraldehyde 3-phosphate and acetaldehyde from 2-deoxy-alpha-D-ribose 1-phosphate
Step 2 of 2: deoxyribose-phosphate aldolase (EC 4.1.2.4). Genes: deoC (SAMN04487910_1632, A0A1H7M9R7)
  2-deoxy-D-ribose 5-phosphate = D-glyceraldehyde 3-phosphate + acetaldehyde [RHEA:12821]
